Cytokinins-O-glucoside biosynthesis

Organism: Lactuca sativa
Source: Plant Reactome R-LSA-1119473; GO: cytokinin biosynthetic process (GO:0009691)

Inferred computationally, by protein orthology, from the curated rice pathway; names of forms and residue numbers follow that pathway's proteins.

Part of: Hormone signaling, transport, and metabolism

Steps (the source gives no order):

(1) trans-zeatin+UDP-D-glucose->trans-zeatin-O-glucoside+UDP
Equation: trans-zeatin + UDP-Glc -> trans-zeatin-O-glucoside + UDP
Location: cytosol
Catalysed by: Trans-zeatin O-beta-D-glucosyltransferase, trans-zeatin O-beta-D-glucosyltransferase activity (EC 2.4.1.203)
Where:
  UDP-Glc = UDP-alpha-D-glucose(2-)
  Trans-zeatin O-beta-D-glucosyltransferase = any of Homologues of UDP-glucoronosyl and UDP-glucosyl transferase domain containing protein (LOC_OS07G13770.1), Homologues of cytokinin-O-glucosyltransferase 2 (LOC_OS04G25800.1)
  Homologues of UDP-glucoronosyl and UDP-glucosyl transferase domain containing protein (LOC_OS07G13770.1) = any of gene-LSAT_5X168241, gene-LSAT_2X116861, gene-LSAT_2X119980, gene-LSAT_9X25060, gene-LSAT_9X25020, gene-LSAT_2X116801, gene-LSAT_2X116781, gene-LSAT_2X116741, gene-LSAT_2X119780, gene-LSAT_5X168261, gene-LSAT_9X40541, gene-LSAT_9X24940
  Homologues of cytokinin-O-glucosyltransferase 2 (LOC_OS04G25800.1) = any of gene-LSAT_5X45560, gene-LSAT_6X10901

(2) dihydrozeatin+UDP-D-glucose->dihydrozeatin-O-glucoside+UDP
Equation: dihydrozeatin + UDP-Glc -> dihydrozeatin-O-glucoside + UDP
Location: cytosol
Catalysed by: Trans-zeatin O-beta-D-glucosyltransferase, glycosyltransferase activity (EC 2.4)

(3) cis-zeatin+UDP-D-glucose->cis-zeatin-O-glucoside+UDP
Equation: cis-zeatin + UDP-Glc -> cis-zeatin-O-glucoside + UDP
Location: cytosol
Catalysed by: Trans-zeatin O-beta-D-glucosyltransferase, cis-zeatin O-beta-D-glucosyltransferase activity (EC 2.4.1.215)

(4) dihydrozeatin-9-N-glucoside+UDP-D-glucose->dihydrozeatin-9-N-glucoside-O-glucoside+UDP
Equation: dihydrozeatin-9-N-glucoside + UDP-Glc -> dihydrozeatin-9-N-glucoside-O-glucoside + UDP
Location: cytosol
Catalysed by: Trans-zeatin O-beta-D-glucosyltransferase, glycosyltransferase activity (EC 2.4)
Where:
  dihydrozeatin-9-N-glucoside = 9-(alpha-D-glucosyl)dihydrozeatin

Participating genes (14): gene-LSAT_2X116741, gene-LSAT_2X116781, gene-LSAT_2X116801, gene-LSAT_2X116861, gene-LSAT_2X119780, gene-LSAT_2X119980, gene-LSAT_5X168241, gene-LSAT_5X168261, gene-LSAT_5X45560, gene-LSAT_6X10901, gene-LSAT_9X24940, gene-LSAT_9X25020, gene-LSAT_9X25060, gene-LSAT_9X40541